Carbohydrate-active enzymes of one genome, by CAZy family (locus or protein name [GenBank protein]).
Glycoside Hydrolases (GH) in 46 proteins; GlycosylTransferases (GT) in 34 proteins; Polysaccharide Lyases (PL) in 3 proteins; Carbohydrate Esterases (CE) in 8 proteins; Carbohydrate-Binding Modules (CBM) in 18 proteins

GH1
  C6H62_01960 [QBJ74487.1]
GH2
  C6H62_07535 [QBJ75533.1]
GH2+CBM71+CBM71
  C6H62_10725 [QBJ76125.1]
GH13
  C6H62_10160 [QBJ76018.1]
GH16
  C6H62_12225 [QBJ76369.1]
GH20
  C6H62_01945 [QBJ74484.1]
GH23
  C6H62_11780 [QBJ76655.1]
  C6H62_08660 [QBJ75740.1]
GH25
  C6H62_10625 [QBJ76106.1]
GH25+CBM50+CBM50+CBM50+CBM50
  C6H62_09580 [QBJ75914.1]
GH29
  C6H62_12220 [QBJ76368.1]
  C6H62_10780 [QBJ76136.1]
GH31
  C6H62_01955 [QBJ74486.1]
GH31+CBM32+CBM32
  C6H62_10135 [QBJ76643.1]
GH32
  C6H62_09120 [QBJ75826.1]
GH38
  C6H62_01920 [QBJ74479.1]
GH42
  C6H62_10330 [QBJ76052.1]
GH63
  C6H62_01585 [QBJ74422.1]
GH73
  C6H62_02330 [QBJ74559.1]
  C6H62_04785 [QBJ75012.1]
GH77
  C6H62_10035 (MalQ) [QBJ75996.1]
GH84+CBM32
  C6H62_02805 [QBJ74644.1]
GH84+CBM32+CBM32+CBM32
  C6H62_02145 [QBJ74523.1]
GH85+CBM32
  C6H62_09370 [QBJ75874.1]
GH88
  C6H62_10545 [QBJ76091.1]
GH95+CBM51
  C6H62_06455 [QBJ75326.1]
GH101
  C6H62_04985 [QBJ75049.1]
  C6H62_12145 [QBJ76357.1]
  C6H62_03650 [QBJ74801.1]
GH110
  C6H62_09400 [QBJ75880.1]
GH112
  C6H62_12890 (GnpA) [QBJ76472.1]
GH123
  C6H62_05205 [QBJ76609.1]
GH125
  C6H62_01805 [QBJ74459.1]
GH126
  C6H62_04760 [QBJ75007.1]
GH190
  C6H62_00380 [QBJ74211.1]
GHnc
  C6H62_02160 [QBJ74526.1]
  C6H62_09960 [QBJ75981.1]
GT1
  C6H62_02365 (fragment) [QBJ74563.1]
GT2
  C6H62_02865 [QBJ74655.1]
  C6H62_04055 [QBJ74875.1]
  C6H62_02385 [QBJ74567.1]
  C6H62_02390 [QBJ74568.1]
  C6H62_02965 [QBJ74674.1]
  C6H62_02935 [QBJ74668.1]
GT4
  C6H62_02245 [QBJ74542.1]
  C6H62_02910 [QBJ74663.1]
  C6H62_02915 [QBJ74664.1]
  C6H62_02220 [QBJ74537.1]
  C6H62_11480 [QBJ76258.1]
  C6H62_02960 [QBJ74673.1]
  C6H62_07500 [QBJ75526.1]
  C6H62_11500 [QBJ76261.1]
  C6H62_02255 [QBJ74544.1]
  C6H62_02265 [QBJ74546.1]
  C6H62_02260 [QBJ74545.1]
GT5
  C6H62_12730 [QBJ76453.1]
  C6H62_12825 [QBJ76462.1]
GT26
  C6H62_07515 [QBJ75529.1]
GT28
  C6H62_04085 [QBJ74881.1]
  C6H62_11405 [QBJ76243.1]
GT32
  C6H62_02370 [QBJ74564.1]
GT35
  C6H62_12820 [QBJ76461.1]
  C6H62_12725 [QBJ76452.1]
GT51
  C6H62_08285 [QBJ75672.1]
GT84+GH189+GH94
  C6H62_01735 [QBJ74447.1]
GT119
  C6H62_07445 [QBJ75515.1]
  C6H62_10935 [QBJ76163.1]
  C6H62_12375 [QBJ76396.1]
GT121
  C6H62_02890 [QBJ74659.1]
GT125
  C6H62_02375 [QBJ74565.1]
GTnc
  C6H62_07505 [QBJ75527.1]
PL8
  C6H62_05435 [QBJ75131.1]
PL12
  C6H62_10500 [QBJ76082.1]
PL35
  C6H62_08185 [QBJ75653.1]
CE4
  C6H62_09425 [QBJ75885.1]
  C6H62_11585 [QBJ76277.1]
  C6H62_07825 [QBJ75584.1]
  C6H62_07490 (PdaA) [QBJ75524.1]
  C6H62_03925 [QBJ74854.1]
  C6H62_08640 [QBJ76636.1]
  C6H62_05125 [QBJ75077.1]
CE9
  C6H62_11225 (NagA) [QBJ76213.1]
CBM32+CBM32+GH20+CBM32
  C6H62_10730 [QBJ76126.1]
CBM32+CBM40+GH33
  C6H62_05085 [QBJ75069.1]
CBM32+GH85
  C6H62_08030 [QBJ75622.1]
CBM34+GH13
  C6H62_12720 [QBJ76451.1]
CBM48
  C6H62_03315 [QBJ74741.1]
CBM48+GH13
  C6H62_12735 [QBJ76454.1]
  C6H62_11620 (PulA) [QBJ76279.1]
CBM50
  C6H62_11455 [QBJ76253.1]
CBM51+GH2+CBMnc+GH2
  C6H62_10595 [QBJ76100.1]

This is Clostridium chauvoei SBP 07/09.